Organism: Nocardia macrotermitis. Proteins placed by automatic annotation (unreviewed entries).

Sub-pathway: 7,8-dihydroneopterin triphosphate from GTP
Step 1 of 1: GTP cyclohydrolase I (EC 3.5.4.16). Genes: folE (NRB20_10760, A0A7K0CWW7)
  GTP + H2O = 7,8-dihydroneopterin 3'-triphosphate + formate + H(+) [RHEA:17473]

Pathway: 7,8-dihydroneopterin triphosphate biosynthesis (cofactor biosynthesis) in Nocardia macrotermitis.
